A KEGG organism pathway
Organism: Nocardioides marmotae (Prokaryotes > Bacteria > Actinomycetota > Nocardioides)
Derived from the reference map by orthology, which does not show that the pathway is active here.

[Reaction sequence 1]
1) L-Glutamate => 4-Aminobutanoate. L-Glutamate <=> 4-Aminobutanoate + CO2 (R00261, EC 4.1.1.15). Catalysed by glutamate decarboxylase: HPC71_11390.
2) 4-Aminobutanoate <=> Succinate semialdehyde. 4-Aminobutanoate + 2-Oxoglutarate <=> Succinate semialdehyde + L-Glutamate (R01648, EC 2.6.1.19). Catalysed by 4-aminobutyrate aminotransferase / (S)-3-amino-2-methylpropionate transaminase / 5-aminovalerate transaminase: gabT (HPC71_07315).
3) Succinate semialdehyde => Succinate. Succinate semialdehyde + NAD+ + H2O <=> Succinate + NADH + H+ (R00713, EC 1.2.1.16). Catalysed by succinate-semialdehyde dehydrogenase / glutarate-semialdehyde dehydrogenase: HPC71_02575, HPC71_03305, HPC71_15335, HPC71_17075, HPC71_17985, HPC71_19755, HPC71_20415. Alternatively: Succinate semialdehyde + NADP+ + H2O <=> Succinate + NADPH + H+ (R00714, EC 1.2.1.16, 1.2.1.79). Catalysed by succinate-semialdehyde dehydrogenase / glutarate-semialdehyde dehydrogenase: HPC71_02575, HPC71_03305, HPC71_15335, HPC71_17075, HPC71_17985, HPC71_19755, HPC71_20415.

[Further reactions]
Acetyl-CoA <=> Acetoacetyl-CoA. 2 Acetyl-CoA <=> CoA + Acetoacetyl-CoA (R00238, EC 2.3.1.9). Catalysed by acetyl-CoA C-acetyltransferase: HPC71_02540, HPC71_06270, HPC71_09000, HPC71_09600, HPC71_09650, HPC71_09670, HPC71_14825, HPC71_20245.
(S)-3-Hydroxy-3-methylglutaryl-CoA => Acetoacetate + Acetyl-CoA. (S)-3-Hydroxy-3-methylglutaryl-CoA <=> Acetyl-CoA + Acetoacetate (R01360, EC 4.1.3.4). Catalysed by hydroxymethylglutaryl-CoA lyase: HPC71_00395.
Acetoacetate <=> Acetoacetyl-CoA. Succinyl-CoA + Acetoacetate <=> Succinate + Acetoacetyl-CoA (R00410, EC 2.8.3.5). Catalysed by 3-oxoacid CoA-transferase subunit A: HPC71_15495; 3-oxoacid CoA-transferase subunit B: HPC71_15490.
Succinate <=> Fumarate. Quinone + Succinate <=> Hydroquinone + Fumarate (R02164, EC 1.3.5.1). Catalysed by succinate dehydrogenase flavoprotein subunit: HPC71_16800; succinate dehydrogenase iron-sulfur subunit: HPC71_16805; succinate dehydrogenase cytochrome b subunit: HPC71_16795.
Pyruvate => (S)-2-Acetolactate. (S)-2-Acetolactate + CO2 <=> 2 Pyruvate (R00226, EC 2.2.1.6). Catalysed by acetolactate synthase I/II/III large subunit: HPC71_06700; acetolactate synthase I/III small subunit: ilvN (HPC71_06705).
Diacetyl => (S)-Acetoin. Diacetyl + NADH + H+ <=> (S)-Acetoin + NAD+ (R09078, EC 1.1.1.304). Catalysed by meso-butanediol dehydrogenase / (S,S)-butanediol dehydrogenase / diacetyl reductase: HPC71_18005.
(S)-Acetoin <=> (S,S)-Butane-2,3-diol. (S,S)-Butane-2,3-diol + NAD+ <=> (S)-Acetoin + NADH + H+ (R03707, EC 1.1.1.76). Catalysed by meso-butanediol dehydrogenase / (S,S)-butanediol dehydrogenase / diacetyl reductase: HPC71_18005.
Pyruvate => Acetyl-CoA. 2 Reduced ferredoxin + Acetyl-CoA + CO2 + 2 H+ <=> 2 Oxidized ferredoxin + Pyruvate + CoA (R01196, EC 1.2.7.11). Catalysed by 2-oxoglutarate/2-oxoacid ferredoxin oxidoreductase subunit alpha: HPC71_02245; 2-oxoglutarate/2-oxoacid ferredoxin oxidoreductase subunit beta: HPC71_02240.
Butanal => Butanoyl-CoA. Butanal + CoA + NAD+ <=> Butanoyl-CoA + NADH + H+ (R01172, EC 1.2.1.10). Catalysed by acetaldehyde dehydrogenase: HPC71_09500, HPC71_13440.
Crotonoyl-CoA <=> (S)-3-Hydroxybutanoyl-CoA. (S)-3-Hydroxybutanoyl-CoA <=> Crotonoyl-CoA + H2O (R03026, EC 4.2.1.150, 4.2.1.17). Catalysed by enoyl-CoA hydratase: HPC71_13810, HPC71_15715; short-chain-enoyl-CoA hydratase: HPC71_02410; 3-hydroxyacyl-CoA dehydrogenase / enoyl-CoA hydratase / 3-hydroxybutyryl-CoA epimerase: HPC71_20240.
(S)-3-Hydroxybutanoyl-CoA <=> Acetoacetyl-CoA. (S)-3-Hydroxybutanoyl-CoA + NAD+ <=> Acetoacetyl-CoA + NADH + H+ (R01975, EC 1.1.1.35). Catalysed by 3-hydroxyacyl-CoA dehydrogenase / enoyl-CoA hydratase / 3-hydroxybutyryl-CoA epimerase: HPC71_20240.
(S)-3-Hydroxybutanoyl-CoA <=> Acetoacetyl-CoA. (S)-3-Hydroxybutanoyl-CoA + NADP+ <=> Acetoacetyl-CoA + NADPH + H+ (R01976, EC 1.1.1.157). Catalysed by 3-hydroxybutyryl-CoA dehydrogenase: HPC71_14875, HPC71_20095.
(S)-3-Hydroxybutanoyl-CoA <=> (R)-3-Hydroxybutanoyl-CoA (R03276, EC 5.1.2.3). Catalysed by 3-hydroxyacyl-CoA dehydrogenase / enoyl-CoA hydratase / 3-hydroxybutyryl-CoA epimerase: HPC71_20240.
Crotonoyl-CoA => Butanoyl-CoA. Butanoyl-CoA + NADP+ <=> Crotonoyl-CoA + NADPH + H+ (R09738, EC 1.3.1.86). Catalysed by crotonyl-CoA reductase: ccrA (HPC71_14835).
(R)-3-Hydroxybutanoyl-CoA <=> Poly-beta-hydroxybutyrate. n (R)-3-Hydroxybutanoyl-CoA <=> Poly-beta-hydroxybutyrate + n CoA (R04254, EC 2.3.1.304). Catalysed by poly[(R)-3-hydroxyalkanoate] polymerase subunit PhaC: HPC71_17935.
meso-2,3-Butanediol <=> (R)-Acetoin. meso-2,3-Butanediol + NAD+ <=> (R)-Acetoin + NADH + H+ (R10505, EC 1.1.1.-). Catalysed by meso-butanediol dehydrogenase / (S,S)-butanediol dehydrogenase / diacetyl reductase: HPC71_18005.

[Compounds on the reference map, across all species]
Pyruvate; Acetyl-CoA; L-Glutamate; 2-Oxoglutarate; Succinate; Succinyl-CoA; Fumarate; Methanol; Butanoyl-CoA; Acetoacetate; Acetone; Succinate semialdehyde; Butanoic acid; Acetoacetyl-CoA; 4-Aminobutanoate; (S)-3-Hydroxy-3-methylglutaryl-CoA; (R)-Malate; Diacetyl; (R)-Acetoin; Crotonoyl-CoA; 4-Hydroxybutanoic acid; (R)-3-Hydroxybutanoate; (S)-3-Hydroxybutanoyl-CoA; Maleic acid; Butanal; (S)-Acetoin; Propan-2-ol; Vinylacetyl-CoA; Glutaconyl-1-CoA; Butanoylphosphate; 2-Hydroxyglutarate; (R,R)-Butane-2,3-diol; (S,S)-Butane-2,3-diol; 2-Hydroxyglutaryl-CoA; (R)-3-Hydroxybutanoyl-CoA; (R)-3-((R)-3-Hydroxybutanoyloxy)butanoate; (S)-2-Acetolactate; 1-Butanol; Poly-beta-hydroxybutyrate; 3-Butynoate; 3-Butyn-1-al; 3-Butyn-1-ol; 4-Hydroxybutyryl-CoA; Methyl acetate; meso-2,3-Butanediol; Propane; Butane

This pathway is Butanoate metabolism - Nocardioides marmotae.
KEGG pathway nmar00650
Class: Metabolism > Carbohydrate metabolism

[Modules complete in this genome]
GABA (gamma-Aminobutyrate) shunt (M00027)

[Related pathways]
Glycolysis / Gluconeogenesis; Citrate cycle (TCA cycle); Alanine, aspartate and glutamate metabolism; Arginine and proline metabolism; Pyruvate metabolism; Vitamin B6 metabolism
